Acetyl-CoA biosynthesis in Streptococcus downei MFe28

Class: Metabolic intermediate biosynthesis. Proteins placed by automatic annotation (unreviewed entries).

Sub-pathway: acetyl-CoA from acetate
Step 1 of 2: acetate kinase (EC 2.7.2.1). Genes: ackA (NCTC11391_00561, A0A380JCX9)
  acetate + ATP = acetyl phosphate + ADP [RHEA:11352]
